L-proline biosynthesis in Nitrococcus mobilis Nb-231

Class: Amino-acid biosynthesis. Proteins placed by automatic annotation (unreviewed entries).

Sub-pathway: L-glutamate 5-semialdehyde from L-glutamate
Step 1 of 2: glutamate 5-kinase (EC 2.7.2.11). Genes: proB (NB231_04012, A4BTU7)
  L-glutamate + ATP = L-glutamyl 5-phosphate + ADP [RHEA:14877]
Step 2 of 2: glutamate-5-semialdehyde dehydrogenase (EC 1.2.1.41). Genes: proA (NB231_05851, A4BQN7)
  L-glutamate 5-semialdehyde + phosphate + NADP(+) = L-glutamyl 5-phosphate + NADPH + H(+) [RHEA:19541]

Sub-pathway: L-proline from L-glutamate 5-semialdehyde
Step 1 of 1: pyrroline-5-carboxylate reductase (EC 1.5.1.2). Genes: proC (NB231_13271, A4BSA7)
  L-proline + NAD(+) = (S)-1-pyrroline-5-carboxylate + NADH + 2 H(+) [RHEA:14105]
  L-proline + NADP(+) = (S)-1-pyrroline-5-carboxylate + NADPH + 2 H(+) [RHEA:14109]
